MapMan bin: RNA biosynthesis > RNA polymerase III-dependent transcription > TFIIIe transcription factor complex
Species: Prasinoderma coloniale
Database: MapMan bin assignment (PLAZA 5.0)
Identifier: 15.4.5
Parent bin: RNA biosynthesis > RNA polymerase III-dependent transcription
Child terms with annotated genes: RNA biosynthesis > RNA polymerase III-dependent transcription > TFIIIe transcription factor complex > component RPC34 (1)

RNA biosynthesis > RNA polymerase III-dependent transcription > TFIIIe transcription factor complex > component RPC34 (1):
PRCOL_00004812
